4-aminobutanoate degradation in Raphanus sativus

Class: Amino-acid degradation. Proteins placed by automatic annotation (unreviewed entries).

Member: succinate-semialdehyde dehydrogenase (NAD(+)) (EC 1.2.1.24); succinate-semialdehyde dehydrogenase [NAD(P)(+)] (EC 1.2.1.16). Genes: LOC108828106 (A0A6J0LBD9)
  succinate semialdehyde + NAD(+) + H2O = succinate + NADH + 2 H(+) [RHEA:13217]
